1-deoxy-D-xylulose 5-phosphate biosynthesis in Oceaniovalibus guishaninsula JLT2003

Class: Metabolic intermediate biosynthesis. Proteins placed by automatic annotation (unreviewed entries).

Sub-pathway: 1-deoxy-D-xylulose 5-phosphate from D-glyceraldehyde 3-phosphate and pyruvate
Step 1 of 1: 1-deoxy-D-xylulose-5-phosphate synthase (EC 2.2.1.7). Genes: dxs (OCGS_1432, K2HP10)
  D-glyceraldehyde 3-phosphate + pyruvate + H(+) = 1-deoxy-D-xylulose 5-phosphate + CO2 [RHEA:12605]
